Organism: Selaginella moellendorffii
Source: MapMan bin assignment (PLAZA 5.0)

Genes assigned to this bin (1):
- SMO116G0271

MapMan bin: RNA biosynthesis > transcriptional regulation > transcription factor (BBR/BPC)
Identifier: 15.5.32
Parent bin: RNA biosynthesis > transcriptional regulation
